# Lipid metabolism > fatty acid biosynthesis > plastidial fatty acid synthase (ptFAS) system > ketoacyl-ACP synthase (ptKAS) activities > ketoacyl-ACP synthase II

Organism: Miscanthus sinensis
Source: MapMan bin assignment (PLAZA 5.0)

Genes assigned to this bin (4):
Misin01G335300, Misin02G314800, Misin04G359400, Misin03G332800

Identifier: 5.1.4.2.2
Parent bin: Lipid metabolism > fatty acid biosynthesis > plastidial fatty acid synthase (ptFAS) system > ketoacyl-ACP synthase (ptKAS) activities
